Cdipt
Organism: Rattus norvegicus (translated from human by orthology)
Evidence: text mining, prediction, high-throughput screens or automatic expansion of pathway diagrams; not curated as such by hand
Identifier: P70500
Protein name: CDP-diacylglycerol--inositol 3-phosphatidyltransferase

Text-mined or predicted regulation:
Transcription factors without a cited paper, each regulates transcription of Cdipt: A0A8I5ZMQ8, Egr1, Ets1, Foxp1, Gata2, Hnf4a, Tfap2c [PAZAR, DoRothEA confidence D]; A6IXY6, Ep300, Sp2 [ENCODE-proximal]